# Carbon fixation in photosynthetic organisms - Desulfurella acetivorans
KEGG pathway dav00710
Organism: Desulfurella acetivorans (Prokaryotes > Bacteria > Campylobacterota > Desulfurella)
Derived from the reference map by orthology, which does not show that the pathway is active here.
Class: Metabolism > Energy metabolism

[CAM (Crassulacean acid metabolism), light (module M00169, complete in this genome)]
(1) (S)-Malate <=> Pyruvate + CO2. (S)-Malate + NADP+ <=> Pyruvate + CO2 + NADPH + H+ (R00216, EC 1.1.1.40). Catalysed by malate dehydrogenase (oxaloacetate-decarboxylating)(NADP+): DESACE_02160.
(2) Pyruvate => Phosphoenolpyruvate. ATP + Pyruvate + Orthophosphate <=> AMP + Phosphoenolpyruvate + Diphosphate (R00206, EC 2.7.9.1). Catalysed by pyruvate, orthophosphate dikinase: DESACE_07515.

[Reductive pentose phosphate cycle (Calvin cycle) (module M00165, partly present)]
(1) CO2 + D-Ribulose 1,5-bisphosphate => 3-Phospho-D-glycerate. Reaction R00024. No gene is listed for this step.
(2) 3-Phospho-D-glycerate => 3-Phospho-D-glyceroyl phosphate. ATP + 3-Phospho-D-glycerate <=> ADP + 3-Phospho-D-glyceroyl phosphate (R01512, EC 2.7.2.3). Catalysed by phosphoglycerate kinase: pgk (DESACE_00900).
(3) 3-Phospho-D-glyceroyl phosphate => D-Glyceraldehyde 3-phosphate. D-Glyceraldehyde 3-phosphate + Orthophosphate + NAD+ <=> 3-Phospho-D-glyceroyl phosphate + NADH + H+ (R01061, EC 1.2.1.12). Catalysed by glyceraldehyde 3-phosphate dehydrogenase (phosphorylating): gapA (DESACE_00905).
(4) D-Glyceraldehyde 3-phosphate <=> Glycerone phosphate (R01015, EC 5.3.1.1). Catalysed by triosephosphate isomerase (TIM): tpiA (DESACE_00895).
(5) D-Glyceraldehyde 3-phosphate + Glycerone phosphate => D-Fructose 1,6-bisphosphate. D-Fructose 1,6-bisphosphate <=> Glycerone phosphate + D-Glyceraldehyde 3-phosphate (R01068, EC 4.1.2.13). Catalysed by fructose-bisphosphate aldolase, class II: DESACE_00140.
(6) D-Fructose 1,6-bisphosphate => D-Fructose 6-phosphate. D-Fructose 1,6-bisphosphate + H2O <=> D-Fructose 6-phosphate + Orthophosphate (R00762, EC 3.1.3.11). Catalysed by fructose-1,6-bisphosphatase I: DESACE_06075.
(7) D-Fructose 6-phosphate + D-Glyceraldehyde 3-phosphate <=> D-Erythrose 4-phosphate + D-Xylulose 5-phosphate (R01067, EC 2.2.1.1). Catalysed by transketolase: DESACE_00055, DESACE_00060.
(8) D-Erythrose 4-phosphate + Glycerone phosphate => Sedoheptulose 1,7-bisphosphate. Sedoheptulose 1,7-bisphosphate <=> Glycerone phosphate + D-Erythrose 4-phosphate (R01829, EC 4.1.2.13). Catalysed by fructose-bisphosphate aldolase, class II: DESACE_00140.
(9) From the product of step 7: D-Erythrose 4-phosphate + D-Fructose 6-phosphate => Sedoheptulose 7-phosphate + D-Glyceraldehyde 3-phosphate. Sedoheptulose 7-phosphate + D-Glyceraldehyde 3-phosphate <=> D-Erythrose 4-phosphate + D-Fructose 6-phosphate (R08575, EC 2.2.1.2). Catalysed by transaldolase: DESACE_04170.
(10) From the product of step 8: Sedoheptulose 1,7-bisphosphate => Sedoheptulose 7-phosphate. Reaction R01845. No gene is listed for this step.
(11) Sedoheptulose 7-phosphate + D-Glyceraldehyde 3-phosphate <=> D-Ribose 5-phosphate + D-Xylulose 5-phosphate (R01641, EC 2.2.1.1). Catalysed by transketolase: DESACE_00055, DESACE_00060.
(12) D-Ribose 5-phosphate <=> D-Ribulose 5-phosphate (R01056, EC 5.3.1.6). Catalysed by ribose 5-phosphate isomerase B: DESACE_02925.
(13) From the product of step 11: D-Xylulose 5-phosphate => D-Ribulose 5-phosphate. D-Ribulose 5-phosphate <=> D-Xylulose 5-phosphate (R01529, EC 5.1.3.1). Catalysed by ribulose-phosphate 3-epimerase: DESACE_03705.
(14) D-Ribulose 5-phosphate => D-Ribulose 1,5-bisphosphate. Reaction R01523. No gene is listed for this step.

[Further reactions]
Oxaloacetate => (S)-Malate. (S)-Malate + NAD+ <=> Oxaloacetate + NADH + H+ (R00342, EC 1.1.1.37). Catalysed by malate dehydrogenase: DESACE_02010, DESACE_09220.
Oxaloacetate => Phosphoenolpyruvate. ATP + Oxaloacetate <=> ADP + Phosphoenolpyruvate + CO2 (R00341, EC 4.1.1.49). Catalysed by phosphoenolpyruvate carboxykinase (ATP): DESACE_03470.

[Modules complete in this genome]
CAM (Crassulacean acid metabolism), light (M00169)
